Intracellular auxin transport

Organism: Brassica oleracea
Source: Plant Reactome R-BOL-8868949; GO: obsolete auxin homeostasis (GO:0010252)

Inferred computationally, by protein orthology, from the curated rice pathway; names of forms and residue numbers follow that pathway's proteins.

Part of: Auxin transport

Steps (the source gives no order):

(1) PIN LIKES mediated auxin transport from endoplasmic reticulum to cytosol
Reaction: IAA [endoplasmic reticulum lumen] → IAA [cytosol]
Catalyst: PILS homolog auxin transporter [endoplasmic reticulum membrane], auxin transmembrane transporter activity
Where:
  IAA = indole-3-acetic acid
  PILS homolog auxin transporter = any of Homologues of PILS1, LOC106300829, Homologues of PILS6a, Homologues of PILS7a
  Homologues of PILS1 = any of LOC106297054, LOC106293889, LOC106320629
  Homologues of PILS6a = any of LOC106328899, Bo5g082730, Bo5g082710
  Homologues of PILS7a = any of LOC106317347, LOC106324627, LOC106313714, LOC106304286

(2) IAA transport from vacuolar lumen to cytoplasm: WAT1 mediated
Reaction: IAA [plant-type vacuole lumen] → IAA [cytosol]
Catalyst: Homologues of WAT1 homolog [plant-type vacuole membrane], auxin transmembrane transporter activity
Where:
  Homologues of WAT1 homolog = any of LOC106321320, LOC106300685, LOC106301124

Genes (14): Bo5g082710, Bo5g082730, LOC106293889, LOC106297054, LOC106300685, LOC106300829, LOC106301124, LOC106304286, LOC106313714, LOC106317347, LOC106320629, LOC106321320, LOC106324627, LOC106328899